MapMan bin: Nutrient uptake > nitrogen assimilation > nitrate uptake system > signalling factor (NRG2)
Species: Lotus japonicus
Database: MapMan bin assignment (MapMan store resource 543)
Identifier: 25.1.2.2
Parent bin: Nutrient uptake > nitrogen assimilation > nitrate uptake system

Genes assigned to this bin (2):
- lotjagi1g1v0495700
- lotjagi3g1v0066900
